Organism: Pseudomonas fluorescens SBW25
Source: PFLU216595Cyc 22.5 (computationally predicted pathway/genome database)

Steps:
1. initiator tRNAMet + L-methionine + ATP => an L-methionyl-[initiator tRNAMet] + diphosphate + AMP (EC 6.1.1.10)
   enzyme: methionine--tRNA ligase, encoded by metG (PFLU_RS05750)
2. a tRNAGly + glycine + ATP => a glycyl-[tRNAGly] + diphosphate + AMP (EC 6.1.1.14)
   enzyme: glycine--tRNA ligase subunit beta, encoded by PFLU_RS00050
   enzyme: glycine--tRNA ligase subunit alpha, encoded by glyQ (PFLU_RS00055)
3. a tRNAHis + L-histidine + ATP => an L-histidyl-[tRNAHis] + diphosphate + AMP (EC 6.1.1.21)
   enzyme: histidine--tRNA ligase, encoded by PFLU_RS24795
4. L-lysine + a tRNALys + ATP => an L-lysyl-[tRNALys] + diphosphate + AMP (EC 6.1.1.6)
   enzyme: lysine--tRNA ligase, encoded by lysS (PFLU_RS06075)
5. elongator tRNAMet + L-methionine + ATP => an L-methionyl-[elongator tRNAMet] + diphosphate + AMP (EC 6.1.1.10)
   enzyme: methionine--tRNA ligase, encoded by metG (PFLU_RS05750)
6. a tRNAPhe + L-phenylalanine + ATP => an L-phenylalanyl-[tRNAPhe] + diphosphate + AMP (EC 6.1.1.20)
   enzyme: phenylalanine--tRNA ligase subunit alpha, encoded by PFLU_RS20300
   enzyme: phenylalanine--tRNA ligase subunit beta, encoded by PFLU_RS20295
7. a tRNAPro + L-proline + ATP => an L-prolyl-[tRNAPro] + diphosphate + AMP (EC 6.1.1.15)
   enzyme: proline--tRNA ligase, encoded by PFLU_RS24480
8. a tRNAser + L-serine + ATP => an L-seryl-[tRNAser] + diphosphate + AMP (EC 6.1.1.11)
   enzyme: serine--tRNA ligase, encoded by PFLU_RS18510
9. a tRNAThr + L-threonine + ATP => an L-threonyl-[tRNAThr] + diphosphate + AMP (EC 6.1.1.3)
   enzyme: threonine--tRNA ligase, encoded by PFLU_RS20320
10. L-tryptophan + a tRNATrp + ATP => AMP + diphosphate + an L-tryptophanyl-[tRNATrp] (EC 6.1.1.2)
   enzyme: tryptophan--tRNA ligase, encoded by PFLU_RS04160
11. a tRNATyr + L-tyrosine + ATP => an L-tyrosyl-[tRNATyr] + diphosphate + AMP (EC 6.1.1.1)
   enzyme: tyrosine--tRNA ligase, encoded by PFLU_RS27295, PFLU_RS10200
12. tRNAasp + L-aspartate + ATP => an L-aspartyl-[tRNAasp] + diphosphate + AMP (EC 6.1.1.12)
   enzyme: aspartate--tRNA ligase, encoded by PFLU_RS24105
13. tRNAAsn + L-asparagine + ATP => an L-asparaginyl-[tRNAAsn] + diphosphate + AMP (EC 6.1.1.22)
   no enzyme is linked to this step in the database
14. a tRNAAla + L-alanine + ATP => an L-alanyl-[tRNAAla] + diphosphate + AMP (EC 6.1.1.7)
   enzyme: alanine--tRNA ligase, encoded by PFLU_RS23270
15. a tRNAVal + L-valine + ATP => an L-valyl-[tRNAVal] + diphosphate + AMP (EC 6.1.1.9)
   enzyme: valine--tRNA ligase, encoded by PFLU_RS05220
16. a tRNALeu + L-leucine + ATP => an L-leucyl-[tRNALeu] + diphosphate + AMP (EC 6.1.1.4)
   enzyme: leucine--tRNA ligase, encoded by PFLU_RS26590
17. a tRNAIle + L-isoleucine + ATP => an L-isoleucyl-[tRNAIle] + diphosphate + AMP (EC 6.1.1.5)
   enzyme: isoleucine--tRNA ligase, encoded by PFLU_RS03810
18. a tRNAglu + L-glutamate + ATP => an L-glutamyl-[tRNAGlu] + diphosphate + AMP (EC 6.1.1.17)
   enzyme: glutamate--tRNA ligase, encoded by PFLU_RS20650
19. a tRNAGln + L-glutamine + ATP => an L-glutaminyl-[tRNAGln] + diphosphate + AMP (EC 6.1.1.18)
   enzyme: glutamine--tRNA ligase, encoded by PFLU_RS18880
20. a tRNACys + L-cysteine + ATP => an L-cysteinyl-[tRNACys] + diphosphate + AMP (EC 6.1.1.16)
   enzyme: cysteine--tRNA ligase, encoded by PFLU_RS18875
21. a tRNAArg + L-arginine + ATP => an L-arginyl-[tRNAArg] + diphosphate + AMP (EC 6.1.1.19)
   enzyme: arginine--tRNA ligase, encoded by PFLU_RS01975

Genes (88): metG, PFLU_RS00050, glyQ, PFLU_RS24795, lysS, PFLU_RS20300, PFLU_RS20295, PFLU_RS24480, PFLU_RS18510, PFLU_RS20320, PFLU_RS04160, PFLU_RS27295, PFLU_RS10200, PFLU_RS24105, PFLU_RS23270, PFLU_RS05220, PFLU_RS26590, PFLU_RS03810, PFLU_RS20650, PFLU_RS18880, PFLU_RS18875, PFLU_RS01975, PFLU_RS27245, PFLU_RS09150, PFLU_RS10780, PFLU_RS09160, PFLU_RS07075, PFLU_RS19190, PFLU_RS19180, PFLU_RS03895, PFLU_RS24035, PFLU_RS03520, PFLU_RS24500, PFLU_RS27545, PFLU_RS25825, PFLU_RS24495, PFLU_RS01580, PFLU_RS03900, PFLU_RS20280, PFLU_RS03890, PFLU_RS22815, PFLU_RS18355, PFLU_RS07295, PFLU_RS23255, PFLU_RS27240, PFLU_RS03960, PFLU_RS01460, PFLU_RS27235, PFLU_RS27250, PFLU_RS20490, PFLU_RS09265, PFLU_RS09275, PFLU_RS20495, PFLU_RS03885, PFLU_RS21115, PFLU_RS20635, PFLU_RS00585, PFLU_RS03345, PFLU_RS20645, PFLU_RS25610, PFLU_RS27280, PFLU_RS10155, PFLU_RS09260, PFLU_RS20480, PFLU_RS09270, PFLU_RS20500, PFLU_RS14360, PFLU_RS02615, PFLU_RS24910, PFLU_RS19185, PFLU_RS02620, PFLU_RS25830, PFLU_RS03340, PFLU_RS25615, PFLU_RS27285, PFLU_RS10150, PFLU_RS00580, PFLU_RS09145, PFLU_RS20640, PFLU_RS20630, PFLU_RS09155, PFLU_RS03630, PFLU_RS16350, PFLU_RS23245, PFLU_RS00905, PFLU_RS23250, PFLU_RS23220, PFLU_RS19195

The pathway described above is: tRNA charging

Identifier: TRNA-CHARGING-PWY
Pathway class: Aminoacyl-tRNA Charging; Metabolic Clusters
Evidence: computational
